Caprolactam degradation - Pseudomonas xantholysinigenes
KEGG pathway pxn00930
Organism: Pseudomonas xantholysinigenes (Prokaryotes > Bacteria > other Gammaproteobacteria > Pseudomonas)
Projected from a reference pathway through KEGG orthologs, so not all of it need apply to this organism.
Class: Metabolism > Xenobiotics biodegradation and metabolism

Reactions
  5-Carboxy-2-pentenoyl-CoA => (3S)-3-Hydroxyadipyl-CoA. 5-Carboxy-2-pentenoyl-CoA + H2O <=> (3S)-3-Hydroxyadipyl-CoA (R06942, EC 4.2.1.17). Catalysed by enoyl-CoA hydratase: HU772_012545, HU772_015970; 3-hydroxyacyl-CoA dehydrogenase / enoyl-CoA hydratase / 3-hydroxybutyryl-CoA epimerase / enoyl-CoA isomerase: fadB (HU772_008270).
  (3S)-3-Hydroxyadipyl-CoA => 3-Oxoadipyl-CoA. (3S)-3-Hydroxyadipyl-CoA + NAD+ <=> 3-Oxoadipyl-CoA + NADH + H+ (R06941, EC 1.1.1.35). Catalysed by 3-hydroxyacyl-CoA dehydrogenase / enoyl-CoA hydratase / 3-hydroxybutyryl-CoA epimerase / enoyl-CoA isomerase: fadB.

Compounds on the reference map, across all species
Cyclohexanone; Cyclohexylamine; Cyclohexanol; 2-Hydroxycyclohexan-1-one; N-(6-Aminohexanoyl)-6-aminohexanoate; epsilon-Caprolactone; 3-Oxoadipyl-CoA; 6-Aminohexanoate; Cyclohexylsulfamate; 6-Hydroxyhexan-6-olide; trans-1,2-Cyclohexanediol; 1,8-Diazacyclotetradecane-2,9-dione; Adipate semialdehyde; 6-Hydroxyhexanoic acid; Adipate; Cyclohexane-1,2-dione; epsilon-Caprolactam; Cyclohexane; N-Cyclohexylformamide; Cyclohexyl isocyanide; cis-1,2-Cyclohexanediol; Adipyl-CoA; 5-Carboxy-2-pentenoyl-CoA; (3S)-3-Hydroxyadipyl-CoA; [N-(6-Aminohexanoyl)]n; 6-Aminohexanoate cyclic oligomer

Related pathways
  Benzoate degradation
